# Protein homeostasis > protein quality control > Hsp60 chaperone system > Hsp60-co-chaperone (Hsp10)

Organism: Oryza sativa Japonica Group
Source: MapMan bin assignment (MapMan store resource 541)

Genes assigned to this bin (3):
- LOC4344071 (10 kDa chaperonin, mitochondrial)
- LOC4349426 (10 kDa chaperonin 1, chloroplastic)
- LOC4332912 (10 kDa chaperonin, mitochondrial)

Identifier: 19.1.7.3
Parent bin: Protein homeostasis > protein quality control > Hsp60 chaperone system
